Pathway: Peroxisome - Ichthyobacterium seriolicida
KEGG pathway ise04146
Organism: Ichthyobacterium seriolicida (Prokaryotes > Bacteria > Bacteroidota > Ichthyobacterium)
Projected from a reference pathway through KEGG orthologs, so not all of it need apply to this organism.
Only part of this genome's gene assignments is listed here.
Class: Cellular Processes > Transport and catabolism

Genes:
JBKA6_1278: isocitrate dehydrogenase [K00031; EC 1.1.1.42]
JBKA6_0918: long-chain-fatty-acid---CoA ligase [K01897; EC 6.2.1.3]
